Pathway: Virion - Herpesvirus - Montipora foliosa
KEGG pathway mfoo03266
Organism: Montipora foliosa (Eukaryotes > Animals > other Eumetazoa > Cnidarians)
Genes are placed on KEGG's reference pathway by orthology. The organism may not use every step.
Only part of this genome's gene assignments is listed here.
Class: Genetic Information Processing > Information processing in viruses

## Genes
138006904: insulysin [K01408; EC 3.4.24.56]
137996756: insulin-like growth factor 2 receptor [K06564]
